# Glycerolipid metabolism - Microbacterium testaceum
KEGG pathway mts00561
Organism: Microbacterium testaceum (Prokaryotes > Bacteria > Actinomycetota > Microbacterium)
Projected from a reference pathway through KEGG orthologs, so not all of it need apply to this organism.
Class: Metabolism > Lipid metabolism

## Reactions
- 1-Acyl-sn-glycerol 3-phosphate => Phosphatidate. Phosphatidate + CoA <=> 1-Acyl-sn-glycerol 3-phosphate + Acyl-CoA (R02241, EC 2.3.1.51). Catalysed by 1-acyl-sn-glycerol-3-phosphate acyltransferase: plsC (MTES_0118), plsC (MTES_0394).
- sn-Glycerol 3-phosphate => Glycerol. sn-Glycerol 3-phosphate + H2O <=> Glycerol + Orthophosphate (R00841, EC 3.1.3.21). Catalysed by glycerol-1-phosphatase: MTES_2174.
- Glycerol => sn-Glycerol 3-phosphate. ATP + Glycerol <=> ADP + sn-Glycerol 3-phosphate (R00847, EC 2.7.1.30). Catalysed by glycerol kinase: glpk (MTES_0401).
- Digalactosyl-diacylglycerol => 1,2-Diacyl-3-beta-D-galactosyl-sn-glycerol. Digalactosyl-diacylglycerol + H2O <=> 1,2-Diacyl-3-beta-D-galactosyl-sn-glycerol + D-Galactose (R04470, EC 3.2.1.22). Catalysed by alpha-galactosidase: MTES_1350, MTES_2021, MTES_2077, aga (MTES_2872).
- Glycerone => Glycerone phosphate. Phosphoenolpyruvate + Glycerone <=> Pyruvate + Glycerone phosphate (R01012, EC 2.7.1.121). Catalysed by phosphoenolpyruvate---glycerone phosphotransferase subunit DhaK: dhaK (MTES_0395); phosphoenolpyruvate---glycerone phosphotransferase subunit DhaL: MTES_0396; phosphoenolpyruvate---glycerone phosphotransferase subunit DhaM: MTES_0397.
- D-Glycerate => 2-Phospho-D-glycerate. D-Glycerate + ATP <=> 2-Phospho-D-glycerate + ADP (R08572, EC 2.7.1.165). Catalysed by glycerate 2-kinase: MTES_2231, MTES_2850.
- Glycerol <=> D-Glyceraldehyde. Glycerol + NADP+ <=> D-Glyceraldehyde + NADPH + H+ (R01041, EC 1.1.1.2). Catalysed by alcohol dehydrogenase (NADP+): MTES_2100.
